1,6-anhydro-N-acetylmuramate degradation in Sphingobacterium paludis

Class: Amino-sugar metabolism. Proteins placed by automatic annotation (unreviewed entries).

Member: anhydro-N-acetylmuramic acid kinase (EC 2.7.1.170). Genes: anmK (B0I21_103316, A0A4R7D751)
  1,6-anhydro-N-acetyl-beta-muramate + ATP + H2O = N-acetyl-D-muramate 6-phosphate + ADP + H(+) [RHEA:24952]
